Purine and Pyrimidine Biosynthesis in Glaciecola pallidula DSM 14239 ACAM 615
Subsystem of EMBL GEMs Glaciecola pallidula DSM 14239 ACAM 615, a genome-scale metabolic model of Glaciecola pallidula DSM 14239 ACAM 615. It holds 24 reactions and 24 genes.
The model file names no subsystems; reactions are grouped by the subsystem or pathway that their identifiers have in BiGG, VMH, KEGG or MetaCyc, so a group may be only a fragment of its pathway.

1. Adenylosuccinate synthase (ADSS), EC 6.3.4.4
   L-Aspartate + GTP + IMP → N6-(1,2-Dicarboxyethyl)-AMP + GDP + 2 H+ + Phosphate  (cytosol)
   Genes: WP_006011636.1

2. Adenylsuccinate lyase (ADSL1r), EC 4.3.2.2
   N6-(1,2-Dicarboxyethyl)-AMP ⇌ AMP + Fumarate  (cytosol)
   Genes: WP_006010415.1

3. Adenylosuccinate lyase (ADSL2r), EC 4.3.2.2
   (S)-2-[5-Amino-1-(5-phospho-D-ribosyl)imidazole-4-carboxamido]succinate ⇌ 5-Amino-1-(5-Phospho-D-ribosyl)imidazole-4-carboxamide + Fumarate  (cytosol)
   Genes: WP_006010415.1

4. Phosphoribosylaminoimidazolecarboxamide formyltransferase (AICART), EC 2.1.2.3
   10-Formyltetrahydrofolate + 5-Amino-1-(5-Phospho-D-ribosyl)imidazole-4-carboxamide ⇌ 5-Formamido-1-(5-phospho-D-ribosyl)imidazole-4-carboxamide + 5,6,7,8-Tetrahydrofolate  (cytosol)
   Genes: WP_006009372.1

5. IMP cyclohydrolase (IMPC), EC 3.5.4.10
   H2O + IMP ⇌ 5-Formamido-1-(5-phospho-D-ribosyl)imidazole-4-carboxamide  (cytosol)
   Genes: WP_006009372.1

6. Phosphoribosylglycinamide formyltransferase (GARFT), EC 2.1.2.2
   10-Formyltetrahydrofolate + N1-(5-Phospho-D-ribosyl)glycinamide ⇌ N2-Formyl-N1-(5-phospho-D-ribosyl)glycinamide + H+ + 5,6,7,8-Tetrahydrofolate  (cytosol)
   Genes: WP_006012132.1

7. Phosphoribosylformylglycinamidine synthase (PRFGS), EC 6.3.5.3
   ATP + N2-Formyl-N1-(5-phospho-D-ribosyl)glycinamide + L-Glutamine + H2O → ADP + 2-(Formamido)-N1-(5-phospho-D-ribosyl)acetamidine + L-Glutamate + H+ + Phosphate  (cytosol)
   Genes: WP_006012913.1

8. Phosphoribosylaminoimidazole synthase (PRAIS), EC 6.3.3.1
   ATP + 2-(Formamido)-N1-(5-phospho-D-ribosyl)acetamidine → ADP + 5-amino-1-(5-phospho-D-ribosyl)imidazole + 2 H+ + Phosphate  (cytosol)
   Genes: WP_006012130.1

9. Phosphoribosylaminoimidazole carboxylase (AIRC2), EC 6.3.4.18
   5-amino-1-(5-phospho-D-ribosyl)imidazole + ATP + Bicarbonate → 5-phosphoribosyl-5-carboxyaminoimidazole + ADP + H+ + Phosphate  (cytosol)
   Genes: WP_006011654.1

10. Phosphoribosylaminoimidazole carboxylase (mutase rxn) (AIRC3), EC 5.4.99.18
   5-amino-1-(5-phospho-D-ribosyl)imidazole-4-carboxylate ⇌ 5-phosphoribosyl-5-carboxyaminoimidazole  (cytosol)
   Genes: WP_006011655.1

11. Aspartate carbamoyltransferase (ASPCT), EC 2.1.3.2
   L-Aspartate + Carbamoyl phosphate → N-Carbamoyl-L-aspartate + H+ + Phosphate  (cytosol)
   Genes: WP_006011100.1

12. Dihydroorotase (DHORTS), EC 3.5.2.3
   (S)-Dihydroorotate + H2O ⇌ N-Carbamoyl-L-aspartate + H+  (cytosol)
   Genes: WP_006009907.1 or WP_006011063.1 or WP_006011100.1 or WP_026843903.1

13. CTP synthase (glutamine) (CTPS2), EC 6.3.4.2
   ATP + L-Glutamine + H2O + UTP → ADP + CTP + L-Glutamate + 2 H+ + Phosphate  (cytosol)
   Genes: WP_006013241.1

14. Dihydoorotic acid dehydrogenase (quinone8) (DHORD2)
   (S)-Dihydroorotate + Ubiquinone-8 → Orotate + Ubiquinol-8  (cytosol)
   Genes: WP_006009441.1

15. Orotate phosphoribosyltransferase (ORPT), EC 2.4.2.10
   Orotidine 5'-phosphate + Diphosphate ⇌ Orotate + 5-Phospho-alpha-D-ribose 1-diphosphate  (cytosol)
   Genes: WP_006014197.1

16. Glutamine phosphoribosyldiphosphate amidotransferase (GLUPRT), EC 2.4.2.14
   L-Glutamine + H2O + 5-Phospho-alpha-D-ribose 1-diphosphate → L-Glutamate + Diphosphate + 5-Phospho-beta-D-ribosylamine  (cytosol)
   Genes: WP_006010991.1

17. Phosphoribosylglycinamide synthase (PRAGSr), EC 6.3.4.13
   ATP + Glycine + 5-Phospho-beta-D-ribosylamine ⇌ ADP + N1-(5-Phospho-D-ribosyl)glycinamide + H+ + Phosphate  (cytosol)
   Genes: WP_006009371.1

18. GAR transformylase-T (GART), EC 2.1.2.-
   ATP + Formate + N1-(5-Phospho-D-ribosyl)glycinamide → ADP + N2-Formyl-N1-(5-phospho-D-ribosyl)glycinamide + H+ + Phosphate  (cytosol)
   Genes: WP_026843779.1

19. Dihydroorotic acid (menaquinone-8) (DHORD5)
   (S)-Dihydroorotate + Menaquinone 8 → Menaquinol 8 + Orotate  (cytosol)
   Genes: WP_006009441.1

20. Dihydoorotic acid dehydrogenase  irreversible (DHORDi), EC 1.3.99.11
   (S)-Dihydroorotate + O2 → Hydrogen peroxide + Orotate  (cytosol)
   Genes: WP_006009441.1

21. IMP dehydrogenase (IMPD), EC 1.1.1.205
   H2O + IMP + NAD+ → H+ + NADH + Xanthosine 5'-phosphate  (cytosol)
   Genes: WP_006009731.1 or WP_006013841.1

22. GMP synthase (GMPS2), EC 6.3.5.2
   ATP + L-Glutamine + H2O + Xanthosine 5'-phosphate → AMP + L-Glutamate + GMP + 2 H+ + Diphosphate  (cytosol)
   Genes: WP_006008679.1 or WP_006009732.1

23. Orotidine-5'-phosphate decarboxylase (OMPDC), EC 4.1.1.23
   H+ + Orotidine 5'-phosphate → CO2 + UMP  (cytosol)
   Genes: WP_006012056.1

24. Phosphoribosylaminoimidazolesuccinocarboxamide synthase (PRASCSi), EC 6.3.2.6
   5-amino-1-(5-phospho-D-ribosyl)imidazole-4-carboxylate + L-Aspartate + ATP → (S)-2-[5-Amino-1-(5-phospho-D-ribosyl)imidazole-4-carboxamido]succinate + ADP + H+ + Phosphate  (cytosol)
   Genes: WP_006012090.1

Genes: WP_006010415.1, WP_006011636.1, WP_006009372.1, WP_006011654.1, WP_006011655.1, WP_006011100.1, WP_006013241.1, WP_006009441.1, WP_006009907.1, WP_006011063.1, WP_026843903.1, WP_006012132.1, WP_026843779.1, WP_006010991.1, WP_006008679.1, WP_006009732.1, WP_006009731.1, WP_006013841.1, WP_006012056.1, WP_006014197.1, WP_006009371.1, WP_006012130.1, WP_006012090.1, WP_006012913.1